ABC transporters - Drosophila navojoa
KEGG pathway dnv02010
Organism: Drosophila navojoa (Eukaryotes > Animals > Insects > Diptera)
Genes are placed on KEGG's reference pathway by orthology. The organism may not use every step.
Class: Environmental Information Processing > Membrane transport

The ATP-binding cassette (ABC) transporters form one of the largest known protein families, and are widespread in bacteria, archaea, and eukaryotes. They couple ATP hydrolysis to active transport of a wide variety of substrates such as ions, sugars, lipids, sterols, peptides, proteins, and drugs. The structure of a prokaryotic ABC transporter usually consists of three components; typically two integral membrane proteins each having six transmembrane segments, two peripheral proteins that bind and hydrolyze ATP, and a periplasmic (or lipoprotein) substrate-binding protein. Many of the genes for the three components form operons as in fact observed in many bacterial and archaeal genomes. On the other hand, in a typical eukaryotic ABC transporter, the membrane spanning protein and the ATP-binding protein are fused, forming a multi-domain protein with the membrane-spanning domain (MSD) and the nucleotide-binding domain (NBD).

[Genes]
* Eato (108657663): ATP-binding cassette sub-family A member 2 [K05643]
* 108652874: phospholipid-transporting ATPase ABCA1 [K05643]
* Abca3 (108655418): ATP-binding cassette sub-family A member 3 isoform X1 [K05643]
* 108655417: ATP-binding cassette sub-family A member 3 [K05643]
* 108656734: ATP-binding cassette sub-family B member 8, mitochondrial [K05655]
* 115564584: ATP-binding cassette sub-family B member 10, mitochondrial [K05657]
* Mdr49 (108654402): multidrug resistance protein homolog 49 [K05658; EC 7.6.2.2]
* 108652100: multidrug resistance protein homolog 65 isoform X1 [K05658; EC 7.6.2.2]
* Mdr65 (108652101): multidrug resistance protein homolog 65 [K05658; EC 7.6.2.2]
* Mdr50 (108655021): ATP-dependent translocase ABCB1 [K05658; EC 7.6.2.2]
* Hmt-1 (108659690): ATP-binding cassette sub-family B member 6, mitochondrial [K05661]
* ABCB7 (108652043): ATP-binding cassette sub-family B member 7, mitochondrial isoform X1 [K05662]
* MRP (115562145): multidrug resistance-associated protein 1 isoform X1 [K05665; EC 7.6.2.3]
* 115563694: probable multidrug resistance-associated protein lethal(2)03659 [K05673]
* Mrp5 (108657367): probable multidrug resistance-associated protein lethal(2)03659 [K05673]
* 108659648: probable multidrug resistance-associated protein lethal(2)03659 [K05673]
* 115563581: probable multidrug resistance-associated protein lethal(2)03659 [K05673]
* 115563582: probable multidrug resistance-associated protein lethal(2)03659 isoform X1 [K05673]
* 108654965: probable multidrug resistance-associated protein lethal(2)03659 isoform X1 [K05673]
* rdog (108659275): probable multidrug resistance-associated protein lethal(2)03659 [K05673]
* 108659276: probable multidrug resistance-associated protein lethal(2)03659 [K05673]
* 108659513: multidrug resistance-associated protein 4 [K05673]
* 108659522: multidrug resistance-associated protein 4-like [K05673]
* 108658602: multidrug resistance-associated protein 7 [K05674]
* Abcd3 (108656381): ATP-binding cassette sub-family D member 3 [K05677; EC 7.6.2.4]
* Atet (108649787): ATP-binding cassette sub-family G member 4 isoform X1 [K05679]
* 108649446: ATP-binding cassette sub-family G member 1 isoform X1 [K05679]
* 115563242: ATP-binding cassette sub-family G member 1 [K05679]
* 108650964: ATP-binding cassette sub-family G member 1 [K05679]
* 115562671: ATP-binding cassette sub-family G member 4 [K05679]
* 108649801: ATP-binding cassette sub-family G member 1 [K05679]
* 108649802: ATP-binding cassette sub-family G member 4 isoform X1 [K05679]
* 115562638: ATP-binding cassette sub-family G member 4 [K05680]
* 115562674: ATP-binding cassette sub-family G member 4 isoform X1 [K05680]
* E23 (108649918): ABC transporter G family member 21 isoform X1 [K05681]
* 108659539: ATP-binding cassette sub-family G member 5 [K05683]
* 108659535: ATP-binding cassette sub-family G member 8 [K05684]
